# External stimuli response > virus > virus infection

Organism: Davidia involucrata
Source: MapMan bin assignment (PLAZA 5.0)

External stimuli response > virus > virus infection > susceptibility factor (EXA1) (2):
Dinv39410 Dinv36071

External stimuli response > virus > virus infection > resistance factor (BTR1) (2):
- Dinv31262
- Dinv36360

Identifier: 26.11.3
Parent bin: External stimuli response > virus
Child terms with annotated genes: External stimuli response > virus > virus infection > susceptibility factor (EXA1) (2); External stimuli response > virus > virus infection > resistance factor (BTR1) (2)
